MapMan bin: Coenzyme metabolism > prenylquinone biosynthesis > accessory protein activities
Species: Asparagus officinalis
Database: MapMan bin assignment (PLAZA 5.0)
Identifier: 7.8.5
Parent bin: Coenzyme metabolism > prenylquinone biosynthesis
Child terms with annotated genes: Coenzyme metabolism > prenylquinone biosynthesis > accessory protein activities > accessory protein (COQ4) (1); Coenzyme metabolism > prenylquinone biosynthesis > accessory protein activities > ABC1-type kinase (COQ8) (1); Coenzyme metabolism > prenylquinone biosynthesis > accessory protein activities > accessory protein (COQ9) (1)

Coenzyme metabolism > prenylquinone biosynthesis > accessory protein activities > accessory protein (COQ4) (1):
evm.TU.AsparagusV1_01.1000.V1.1

Coenzyme metabolism > prenylquinone biosynthesis > accessory protein activities > ABC1-type kinase (COQ8) (1):
- evm.TU.AsparagusV1_08.2973.V1.1

Coenzyme metabolism > prenylquinone biosynthesis > accessory protein activities > accessory protein (COQ9) (1):
evm.TU.AsparagusV1_03.1324.V1.1
